EMBL GEMs Actinomyces slackii ATCC 49928: Nucleotide Metabolism
Organism: Actinomyces slackii ATCC 49928
3 reactions and 3 genes.
The model file names no subsystems; reactions are grouped by the subsystem or pathway that their identifiers have in BiGG, VMH, KEGG or MetaCyc, so a group may be only a fragment of its pathway.

1. Adenylate kinase (Inorganic triphosphate) (ADK2), EC 2.7.4.3
   AMP + Inorganic triphosphate <=> ADP + Diphosphate  (cytosol)
   Genes: WP_034515710.1

2. CTP synthase  NH3 (CTPS1), EC 6.3.4.2
   ATP + Ammonium + UTP => ADP + CTP + 2 H+ + Phosphate  (cytosol)
   Genes: WP_051281342.1

3. 5-Methylcytosine aminohydrolase (MCSNAH), EC 3.5.4.1
   H+ + H2O + 5-Methylcytosine <=> Ammonium + Thymine  (cytosol)
   Genes: WP_051280953.1

Genes: WP_034515710.1, WP_051281342.1, WP_051280953.1